Clusters of the STRING functional association network
Organism: Arabidopsis thaliana
Each line gives the genes, then the name.

A8MRQ5_ARATH, GASA11, RMA1, CRK12, PERK14, ERF037, RAV2, RMA2, APD1, ERF122, F12L6, F25G13.130, T8P21.27, ATL76, RMA3, ERF116, T11A7.19, bZIP48, SPL14, Q8S8M7_ARATH, F5M6.6, F23H24.5, F17J6.20, ERF013, MRO11.3, F8F6.20, WRKY49, ERF087, ERF095, CIPK12, T4C9.80, ERF039, RHA1B, ERF062, ERF10, RAV1 -> Mixed, incl. AP2/ERF domain, and E3 ubiquitin-protein ligase RNF5/RNF185-like
A8MRQ5_ARATH, RMA1, CRK12, ERF037, RAV2, RMA2, APD1, ERF122, F25G13.130, ATL76, RMA3, ERF116, T11A7.19, bZIP48, Q8S8M7_ARATH, F5M6.6, F23H24.5, F17J6.20, ERF013, F8F6.20, WRKY49, CIPK12, RHA1B, RAV1 -> Mixed, incl. B3 domain-containing transcription factor LEC2-like, and E3 ubiquitin-protein ligase RNF5/RNF185-like
ERF037, RAV2, APD1, ERF122, F25G13.130, RMA3, ERF116, T11A7.19, bZIP48, Q8S8M7_ARATH, F5M6.6, F23H24.5, F17J6.20, ERF013, WRKY49, CIPK12, RAV1 -> Mixed, incl. B3 domain-containing transcription factor LEC2-like, and AP2 domain
RAV2, APD1, F25G13.130, RMA3, T11A7.19, bZIP48, Q8S8M7_ARATH, F5M6.6, F23H24.5, F17J6.20, WRKY49, RAV1 -> Mixed, incl. B3 domain-containing transcription factor LEC2-like, and AP2 domain
RMA3, bZIP48, Q8S8M7_ARATH, F5M6.6, F17J6.20, WRKY49 -> Mixed, incl. Basic leucine zipper 8/43, and E3 ubiquitin-protein ligase RNF5/RNF185-like
RAV2, APD1, F25G13.130, F23H24.5, RAV1 -> AP2 domain, and B3 domain-containing transcription factor LEC2-like
ERF037, ERF122, ERF116, ERF013, CIPK12 -> Mixed, incl. AP2 domain, and NAF domain
RMA1, CRK12, RMA2, ATL76, RHA1B -> E3 ubiquitin-protein ligase RNF5/RNF185-like, and RING-H2 finger protein ATL10/ATL75-79-like
PERK14, F12L6, MRO11.3, ERF087, ERF095, ERF039, ERF062, ERF10 -> Mixed, incl. AP2/ERF transcription factor ERF/PTI6, and Proline-rich receptor-like protein kinase PERK1-13-like
T24G5.10, MMG4.17, LRK10L-2.4, AAE17, GRXS9, MLO5, A_TM018A10.19, ERF060, CYP71A28, CYP71B8, LCR29, LCR37, Dl4515c, ZAT1, T1N24.104, MYB56, MSRB7, sks9, UGT72B2, WRKY74, FAO4B, WRKY64, CEP1-2, MYB78, FAMT, UGT79B5, MYB82, CYP71B22, DTX18, MES18, JRG21, T10O8.130, T26I12.90, PGIP2, SSL7, GSTU8, BPM4, AAE12, CORI3, F7K2.190, T3P18.6, T22F8.50, LCR17, NATA1, CYP710A3 -> Mostly uncharacterized, incl. Defensin-like protein, and Hydrophobic seed protein domain
T24G5.10, MLO5, CYP71A28, CYP71B8, LCR29, LCR37, T1N24.104, MSRB7, WRKY74, WRKY64, MYB78, FAMT, DTX18, MES18, JRG21, PGIP2, SSL7, CORI3, F7K2.190, T3P18.6, LCR17, NATA1, CYP710A3 -> Mostly uncharacterized, incl. Defensin-like protein, and Cystathionine beta-lyase activity
MLO5, CYP71A28, CYP71B8, LCR29, LCR37, WRKY74, WRKY64, MYB78, MES18, PGIP2, CORI3, LCR17, NATA1, CYP710A3 -> Mostly uncharacterized, incl. Cystathionine beta-lyase activity, and Polygalacturonase inhibitor activity
MLO5, CYP71A28, WRKY74, WRKY64, CYP710A3 -> Mixed, incl. Zn-cluster domain, and Mlo family
CYP71B8, MES18, PGIP2, CORI3, NATA1 -> Mixed, incl. Cystathionine beta-lyase activity, and Polygalacturonase inhibitor activity
T24G5.10, T1N24.104, JRG21, F7K2.190, T3P18.6 -> Mixed, incl. Jasmonic acid hydrolase, and Xylanase inhibitor I-like
F4KI79_ARATH, F27F5.18, AP22.85, T30N20.180, F12B17_30 -> RNA methyltransferase RlmH, and tRNA methylthiolation
MMG4.17, LRK10L-2.4, AAE17, GRXS9, A_TM018A10.19, ERF060, Dl4515c, sks9, UGT72B2, FAO4B, CEP1-2, UGT79B5, MYB82, CYP71B22, T10O8.130, T26I12.90, GSTU8, AAE12 -> Mostly uncharacterized, incl. Long-chain-alcohol oxidase, and AMP-binding enzyme C-terminal domain
GRXS9, Dl4515c, sks9, UGT72B2, FAO4B, UGT79B5, CYP71B22, T10O8.130, T26I12.90, GSTU8 -> Mixed, incl. Long-chain-alcohol oxidase, and Ascorbate oxidase homologue, first cupredoxin domain
Dl4515c, sks9, UGT79B5, CYP71B22, T10O8.130 -> Mixed, incl. Ascorbate oxidase homologue, first cupredoxin domain, and Double-strand break repair via break-induced replication
MMG4.17, AAE17, ERF060, MYB82, AAE12 -> Mpv17/PMP22, and AMP-binding enzyme C-terminal domain
F20L16.30, F27K7.14, MJB21.14, MTG10.16, YUP8H12.9, PAE3, F1C12.230, QQT1, F15D2.5, TULP2, IYO, F15F15.2, F16M22.4, GPL1, K2A18.2, T20K18.140, QQT2, TMN1, PP2C6, ERD3, F12P21.1, T22P11.70, ERD4, F12B7.3, TOL5, MUF9.20, F19K19.12, NAC082, MJK13.9, CYP705A33, NPF8.1, F26G16.2, MPK20, SCAMP1, F3A4.50, PHYL1.1, ATL59, GRH1 -> Mostly uncharacterized, incl. GPN-loop GTPase, and Per1-like
F20L16.30, F27K7.14, MJB21.14, F1C12.230, QQT1, F15D2.5, TULP2, IYO, F15F15.2, F16M22.4, T20K18.140, QQT2, PP2C6, ERD3, F12P21.1, T22P11.70, ERD4, F12B7.3, TOL5, MUF9.20, NAC082, MJK13.9, CYP705A33, MPK20, PHYL1.1, GRH1 -> Mostly uncharacterized, incl. GPN-loop GTPase, and Cytoophidium
F20L16.30, F27K7.14, MJB21.14, QQT1, IYO, F15F15.2, T20K18.140, QQT2, PP2C6, T22P11.70, F12B7.3, TOL5, NAC082, MJK13.9, MPK20, PHYL1.1 -> Mixed, incl. GPN-loop GTPase, and Zinc finger, C3HC-like
F15F15.2, T22P11.70, F12B7.3, TOL5, MJK13.9 -> Mixed, incl. Enzyme-substrate adaptor activity, and VHS domain
F20L16.30, QQT1, IYO, T20K18.140, QQT2 -> GPN-loop GTPase, and Differentiation
F1C12.230, F15D2.5, TULP2, F16M22.4, ERD3, F12P21.1, ERD4, MUF9.20, CYP705A33, GRH1 -> Mixed, incl. Cytoophidium, and F-box protein AUF1-like
TULP2, ERD3, F12P21.1, ERD4, MUF9.20 -> Mixed, incl. F-box protein AUF1-like, and Tubby, C-terminal, conserved site
A1A6J3_ARATH, SHA, emb1067, T26D22.10, F13C5.100, MQM1.13 -> Phosphotransferase KptA/Tpt1, and tRNA pseudouridine synthase activity
MTG10.16, K2A18.2, TMN1, F19K19.12, F26G16.2, SCAMP1 -> Mixed, incl. Per1-like, and SCAMP family
F24J13.12, F4I18.27, SETH6, F1E22.12, F1E22.12-2, F13P17.14, AT2G23210, F14P13.20, Q8GX31_ARATH, MAP70.2, P1R3, F20L16.180, F18B3_120, K1F13.23, Q94CF4_ARATH, F7A10.1, F17O14.13, F17O14.4, F20C19.23, Q9LJE0_ARATH, F2E2.11, BHLH125, K10D11.2, MKN22.4, F10O3.17, AT1G28700, T07M07.16, F3A4.110, T22A6.120, F7L13.20, F8K7.22, MAP70.3 -> Mixed, incl. NPH3 family, and Neprosin activation peptide
F4I18.27, SETH6, F1E22.12, F1E22.12-2, F13P17.14, AT2G23210, Q8GX31_ARATH, MAP70.2, P1R3, F18B3_120, K1F13.23, F7A10.1, Q9LJE0_ARATH, BHLH125, MKN22.4, F10O3.17, AT1G28700, T07M07.16, F3A4.110, T22A6.120, F7L13.20, F8K7.22, MAP70.3 -> Mixed, incl. NPH3 family, and Microtubule-associated protein 70
F4I18.27, SETH6, F13P17.14, AT2G23210, MAP70.2, F18B3_120, K1F13.23, F7A10.1, Q9LJE0_ARATH, MKN22.4, F10O3.17, AT1G28700, T07M07.16, F3A4.110, T22A6.120, F7L13.20, F8K7.22 -> Mixed, incl. NPH3 family, and Putative S-adenosyl-L-methionine-dependent methyltransferase
F4I18.27, F13P17.14, AT2G23210, MAP70.2, F18B3_120, F7A10.1, Q9LJE0_ARATH, MKN22.4, T07M07.16, T22A6.120, F7L13.20 -> Mixed, incl. Putative S-adenosyl-L-methionine-dependent methyltransferase, and MACPF domain-containing protein CAD1/NSL1-like
F4I18.27, F13P17.14, MAP70.2, F18B3_120, F7A10.1, Q9LJE0_ARATH -> Mixed, incl. Microtubule-associated protein 70, and Putative S-adenosyl-L-methionine-dependent methyltransferase
F1E22.12, F1E22.12-2, P1R3, BHLH125, MAP70.3 -> Mixed, incl. Microtubule-associated protein 70, and mRNA decay by 5 to 3 exoribonuclease
F14P13.20, F17O14.13, F17O14.4, F20C19.23, F2E2.11 -> NPH3 family, and Kelch repeat F-box protein SAGL1-like
F10B6.21, Dl4480c, F4K1A9_ARATH, HMGB2, ZHD3, PLR3, T4L20.130, PAT02, BPC7, PAT07, F17J16.50, PAT17, PAT15, PAT03, PAT21, T4L20.80, SYT3, AP22.62, UNE10, BRXL4, T5E8.190, Q8RX69_ARATH, PAT14, PAT09, T21H19.130, WCRKC2, PAT16, PAT22, MKP11.12, HLB1, PAT06, ACA3, MJK13.8, PAT20, RH51, Q9LJY1_ARATH, LECRK19, TPS16, PAT18, PAT04, PDCB5, PAT05, F13I12.140, F1O13.3, GPL3, RABA4B, F11C1.120, F6D8.3, F6D8.2, bZIP7 -> Mixed, incl. peptidyl-L-cysteine S-palmitoylation, and HEAT, type 2
F4K1A9_ARATH, HMGB2, ZHD3, PLR3, T4L20.130, PAT02, BPC7, PAT07, PAT17, PAT03, PAT21, T4L20.80, T5E8.190, PAT14, PAT09, PAT16, PAT22, PAT06, PAT20, Q9LJY1_ARATH, LECRK19, TPS16, PAT18, PAT04, PDCB5, PAT05, F13I12.140, GPL3, RABA4B, F11C1.120 -> Mixed, incl. peptidyl-L-cysteine S-palmitoylation, and U1 zinc finger
F4K1A9_ARATH, HMGB2, ZHD3, PAT02, BPC7, PAT17, PAT03, PAT21, T5E8.190, PAT14, PAT09, PAT16, PAT22, PAT06, PAT20, Q9LJY1_ARATH, LECRK19, TPS16, PAT18, PAT04, PAT05, F13I12.140, GPL3, RABA4B -> Mixed, incl. peptidyl-L-cysteine S-palmitoylation, and U1 zinc finger
HMGB2, PAT02, PAT17, PAT03, T5E8.190, PAT14, PAT09, PAT16, PAT22, PAT06, Q9LJY1_ARATH, LECRK19, PAT18, PAT04, PAT05, RABA4B -> peptidyl-L-cysteine S-palmitoylation, and OCRE domain
